Pathway: Pantothenate and CoA biosynthesis - Pedobacter paludisoli MW01-1-1
KEGG pathway pedm00770
Organism: Pedobacter paludisoli MW01-1-1 (Prokaryotes > Bacteria > Bacteroidota > Sphingobacteriales)
Projected from a reference pathway through KEGG orthologs, so not all of it need apply to this organism.
Only part of this genome's gene assignments is listed here.
Class: Metabolism > Metabolism of cofactors and vitamins

## Reactions
* L-Aspartate => beta-Alanine. L-Aspartate <=> beta-Alanine + CO2 (R00489, EC 4.1.1.11). Catalysed by aspartate 1-decarboxylase: panD (ACJVDK_12265).
